FNDC5: predicted functional interactions
Reactome functional interaction network. Organism: Homo sapiens.

- FNDC5 has a predicted functional interaction (classifier score) with PKP1 (0.91).